MapMan bin: Vesicle trafficking > anterograde trafficking > vacuolar protein sorting > lytic vacuole sorting receptor (VSR)
Species: Oryza sativa Japonica Group
Database: MapMan bin assignment (MapMan store resource 541)
Identifier: 22.1.4.1
Parent bin: Vesicle trafficking > anterograde trafficking > vacuolar protein sorting

Genes assigned to this bin (7):
- LOC4332756 (vacuolar-sorting receptor 1)
- LOC4336957 (vacuolar-sorting receptor 7)
- LOC4341771 (vacuolar-sorting receptor 6)
- LOC4344294 (vacuolar-sorting receptor 1)
- LOC4348376 (vacuolar-sorting receptor 3)
- LOC4351323 (vacuolar-sorting receptor 1)
- LOC9269169 (vacuolar-sorting receptor 1)
